Organism: Glycine max
Source: MapMan bin assignment (PLAZA 5.0)

Complex (10):
- LOC100796750 (FKBP12-interacting protein of 37 kDa)
- LOC100787719 (protein virilizer homolog)
- LOC100776997 (FKBP12-interacting protein of 37 kDa)
- LOC100790586 (N6-adenosine-methyltransferase non-catalytic subunit MTB)
- LOC100793152 (protein virilizer homolog)
- LOC100788519 (N6-adenosine-methyltransferase MT-A70-like)
- LOC100782695 (N6-adenosine-methyltransferase MT-A70-like)
- LOC100805415 (FKBP12-interacting protein of 37 kDa)
- LOC100798100 (N6-adenosine-methyltransferase non-catalytic subunit MTB)
- LOC100800842 (FKBP12-interacting protein of 37 kDa)

E3 ubiquitin ligase (2):
- LOC100803063 (E3 ubiquitin-protein ligase HAKAI homolog)
- LOC100817582 (E3 ubiquitin-protein ligase HAKAI homolog)

MapMan bin: RNA processing > RNA modification > mRNA methylation > adenosine N6-methylation
Identifier: 16.5.8.1
Parent bin: RNA processing > RNA modification > mRNA methylation
Child terms with annotated genes: RNA processing > RNA modification > mRNA methylation > adenosine N6-methylation > adenosine N6-methyltransferase complex (10); RNA processing > RNA modification > mRNA methylation > adenosine N6-methylation > E3 ubiquitin ligase (HAKAI) (2)
